Phytohormone action > brassinosteroid > biosynthesis > steroid 3-dehydrogenase (CPD)
Aegilops tauschii, MapMan bin assignment (PLAZA 5.0)

Identifier: 11.3.1.2
Parent bin: Phytohormone action > brassinosteroid > biosynthesis

Genes assigned to this bin (1):
- AET5Gv20355500
